Transport, extracellular in Lachnospiraceae nov ERR1022389 (part 1 of 2)
Subsystem of AGORA2 Lachnospiraceae nov ERR1022389, a genome-scale metabolic model of Lachnospiraceae nov ERR1022389, version 2.01. It holds 134 reactions and 134 genes.
Reactions are grouped by the subsystem they have in other AGORA2 strains.

1. N-Acetyl-D-glucosamine transport via PEP:Pyr PTS, EC 2.7.1.69
   N-acetyl-D-glucosamine [extracellular] + Phosphoenolpyruvate [cytoplasm] -> N-acetyl-D-glucosamine 6-phosphate(2-) [cytoplasm] + Pyruvate [cytoplasm]
   Genes: ERR1022389.contigs.RAST.CDS.3237 and ERR1022389.contigs.RAST.CDS.3232 and ERR1022389.contigs.RAST.CDS.3237 and (ERR1022389.contigs.RAST.CDS.1326 or ERR1022389.contigs.RAST.CDS.3565 or ERR1022389.contigs.RAST.CDS.1465 or ERR1022389.contigs.RAST.CDS.1652 or ERR1022389.contigs.RAST.CDS.3233)

2. acetate transporter
   Acetate [extracellular] <-> Acetate [cytoplasm]

3. Adenosylcobalamin transport via ABC system
   Adenosylcobalamin [extracellular] + ATP [cytoplasm] + H2O [cytoplasm] -> Adenosylcobalamin [cytoplasm] + ADP [cytoplasm] + H+ [cytoplasm] + phosphate [cytoplasm]
   Genes: ERR1022389.contigs.RAST.CDS.4099 and ERR1022389.contigs.RAST.CDS.4097 and ERR1022389.contigs.RAST.CDS.4098

4. L-alanyl-L-aspartate transport via ABC system
   L-alanyl-L-aspartate [extracellular] + ATP [cytoplasm] + H2O [cytoplasm] -> ADP [cytoplasm] + L-alanyl-L-aspartate [cytoplasm] + H+ [cytoplasm] + phosphate [cytoplasm]
   Genes: ERR1022389.contigs.RAST.CDS.4746 or ERR1022389.contigs.RAST.CDS.4744 or ERR1022389.contigs.RAST.CDS.4745 or ERR1022389.contigs.RAST.CDS.95 or ERR1022389.contigs.RAST.CDS.3332 or ERR1022389.contigs.RAST.CDS.36 or ERR1022389.contigs.RAST.CDS.92 or ERR1022389.contigs.RAST.CDS.2846 or ERR1022389.contigs.RAST.CDS.4747

5. L-alanyl-L-glutamine transport via ABC system
   L-alanyl-L-glutamine [extracellular] + ATP [cytoplasm] + H2O [cytoplasm] -> ADP [cytoplasm] + L-alanyl-L-glutamine [cytoplasm] + H+ [cytoplasm] + phosphate [cytoplasm]
   Genes: ERR1022389.contigs.RAST.CDS.4746 or ERR1022389.contigs.RAST.CDS.4744 or ERR1022389.contigs.RAST.CDS.95 or ERR1022389.contigs.RAST.CDS.4745 or ERR1022389.contigs.RAST.CDS.36 or ERR1022389.contigs.RAST.CDS.92 or ERR1022389.contigs.RAST.CDS.3332 or ERR1022389.contigs.RAST.CDS.4747 or ERR1022389.contigs.RAST.CDS.2846

6. L-alanyl-L-glutamate transport via ABC system
   L-alanyl-L-glutamate [extracellular] + ATP [cytoplasm] + H2O [cytoplasm] -> ADP [cytoplasm] + L-alanyl-L-glutamate [cytoplasm] + H+ [cytoplasm] + phosphate [cytoplasm]
   Genes: ERR1022389.contigs.RAST.CDS.4746 or ERR1022389.contigs.RAST.CDS.4744 or ERR1022389.contigs.RAST.CDS.4745 or ERR1022389.contigs.RAST.CDS.95 or ERR1022389.contigs.RAST.CDS.92 or ERR1022389.contigs.RAST.CDS.36 or ERR1022389.contigs.RAST.CDS.3332 or ERR1022389.contigs.RAST.CDS.4747 or ERR1022389.contigs.RAST.CDS.2846

7. L-alanylglycine transport via ABC system
   L-alanylglycine [extracellular] + ATP [cytoplasm] + H2O [cytoplasm] -> ADP [cytoplasm] + L-alanylglycine [cytoplasm] + H+ [cytoplasm] + phosphate [cytoplasm]
   Genes: ERR1022389.contigs.RAST.CDS.4746 or ERR1022389.contigs.RAST.CDS.4744 or ERR1022389.contigs.RAST.CDS.95 or ERR1022389.contigs.RAST.CDS.4745 or ERR1022389.contigs.RAST.CDS.92 or ERR1022389.contigs.RAST.CDS.36 or ERR1022389.contigs.RAST.CDS.3332 or ERR1022389.contigs.RAST.CDS.2846 or ERR1022389.contigs.RAST.CDS.4747

8. L-alanyl-L-histidine transport via ABC system
   L-alanyl-L-histidine [extracellular] + ATP [cytoplasm] + H2O [cytoplasm] -> ADP [cytoplasm] + L-alanyl-L-histidine [cytoplasm] + H+ [cytoplasm] + phosphate [cytoplasm]
   Genes: ERR1022389.contigs.RAST.CDS.4746 or ERR1022389.contigs.RAST.CDS.4744 or ERR1022389.contigs.RAST.CDS.4745 or ERR1022389.contigs.RAST.CDS.95 or ERR1022389.contigs.RAST.CDS.3332 or ERR1022389.contigs.RAST.CDS.36 or ERR1022389.contigs.RAST.CDS.92 or ERR1022389.contigs.RAST.CDS.2846 or ERR1022389.contigs.RAST.CDS.4747

9. L-alanyl-L-leucine transport via ABC system
   L-alanyl-L-leucine [extracellular] + ATP [cytoplasm] + H2O [cytoplasm] -> ADP [cytoplasm] + L-alanyl-L-leucine [cytoplasm] + H+ [cytoplasm] + phosphate [cytoplasm]
   Genes: ERR1022389.contigs.RAST.CDS.4746 or ERR1022389.contigs.RAST.CDS.4744 or ERR1022389.contigs.RAST.CDS.95 or ERR1022389.contigs.RAST.CDS.4745 or ERR1022389.contigs.RAST.CDS.3332 or ERR1022389.contigs.RAST.CDS.92 or ERR1022389.contigs.RAST.CDS.36 or ERR1022389.contigs.RAST.CDS.4747 or ERR1022389.contigs.RAST.CDS.2846

10. L-alanyl-L-threonine transport via ABC system
   L-alanyl-L-threonine [extracellular] + ATP [cytoplasm] + H2O [cytoplasm] -> ADP [cytoplasm] + L-alanyl-L-threonine [cytoplasm] + H+ [cytoplasm] + phosphate [cytoplasm]
   Genes: ERR1022389.contigs.RAST.CDS.4746 or ERR1022389.contigs.RAST.CDS.4744 or ERR1022389.contigs.RAST.CDS.4745 or ERR1022389.contigs.RAST.CDS.95 or ERR1022389.contigs.RAST.CDS.92 or ERR1022389.contigs.RAST.CDS.36 or ERR1022389.contigs.RAST.CDS.3332 or ERR1022389.contigs.RAST.CDS.4747 or ERR1022389.contigs.RAST.CDS.2846

11. L-Alanine Reversible Transport via Proton Symport
   L-alanine [extracellular] + H+ [extracellular] <-> L-alanine [cytoplasm] + H+ [cytoplasm]

12. Allatoin transport in via proton symport
   Allantoin [extracellular] + H+ [extracellular] <-> Allantoin [cytoplasm] + H+ [cytoplasm]
   Genes: ERR1022389.contigs.RAST.CDS.2464

13. arbutin transport via PEP:Pyr PTS
   Arbutin [extracellular] + Phosphoenolpyruvate [cytoplasm] -> Arbutin 6-phosphate [cytoplasm] + Pyruvate [cytoplasm]
   Genes: ERR1022389.contigs.RAST.CDS.3232 and unknown genes and (ERR1022389.contigs.RAST.CDS.1652 or ERR1022389.contigs.RAST.CDS.3565 or ERR1022389.contigs.RAST.CDS.1465 or ERR1022389.contigs.RAST.CDS.1326 or ERR1022389.contigs.RAST.CDS.3233)

14. L-arabinose transport via ABC system, EC 3.6.3.17
   L-arabinose [extracellular] + ATP [cytoplasm] + H2O [cytoplasm] -> ADP [cytoplasm] + L-arabinose [cytoplasm] + H+ [cytoplasm] + phosphate [cytoplasm]
   Genes: ((ERR1022389.contigs.RAST.CDS.4595 or ERR1022389.contigs.RAST.CDS.607 or ERR1022389.contigs.RAST.CDS.4447) and ERR1022389.contigs.RAST.CDS.4811 and ERR1022389.contigs.RAST.CDS.606) or ERR1022389.contigs.RAST.CDS.4425 or ERR1022389.contigs.RAST.CDS.2139 or ERR1022389.contigs.RAST.CDS.2140 or (ERR1022389.contigs.RAST.CDS.659 and unknown genes or ERR1022389.contigs.RAST.CDS.2141

15. L-aspartate transport via ABC system, EC 3.6.3.21
   L-aspartate [extracellular] + ATP [cytoplasm] + H2O [cytoplasm] -> ADP [cytoplasm] + L-aspartate [cytoplasm] + H+ [cytoplasm] + phosphate [cytoplasm]
   Genes: unknown genes and ERR1022389.contigs.RAST.CDS.539 and unknown gene

16. Biotin transport via ABC system
   ATP [cytoplasm] + Biotin [extracellular] + H2O [cytoplasm] -> ADP [cytoplasm] + Biotin [cytoplasm] + H+ [cytoplasm] + phosphate [cytoplasm]
   Genes: ERR1022389.contigs.RAST.CDS.4535

17. butanesulfonate transport via ABC system
   ATP [cytoplasm] + butanesulfonate [extracellular] + H2O [cytoplasm] -> ADP [cytoplasm] + butanesulfonate [cytoplasm] + H+ [cytoplasm] + phosphate [cytoplasm]
   Genes: ERR1022389.contigs.RAST.CDS.923 and ERR1022389.contigs.RAST.CDS.1466 and ERR1022389.contigs.RAST.CDS.2168

18. Calcium transport via proton antiport, irreversible
   calcium(2+) [extracellular] + H+ [cytoplasm] -> calcium(2+) [cytoplasm] + H+ [extracellular]

19. Cob(1)alamin transport via ABC system, EC 3.6.3.33
   ATP [cytoplasm] + Cob(I)alamin [extracellular] + H2O [cytoplasm] -> ADP [cytoplasm] + Cob(I)alamin [cytoplasm] + H+ [cytoplasm] + phosphate [cytoplasm]
   Genes: ERR1022389.contigs.RAST.CDS.4098 and unknown gene and ERR1022389.contigs.RAST.CDS.4099 and ERR1022389.contigs.RAST.CDS.4097

20. Cob(II)alamin transport via ABC system
   ATP [cytoplasm] + Cob(II)alamin [extracellular] + H2O [cytoplasm] -> ADP [cytoplasm] + Cob(II)alamin [cytoplasm] + H+ [cytoplasm] + phosphate [cytoplasm]
   Genes: ERR1022389.contigs.RAST.CDS.4098 and ERR1022389.contigs.RAST.CDS.4097 and ERR1022389.contigs.RAST.CDS.4099

21. cadmium transport out via ABC system, EC 3.6.3.3, 3.6.3.46
   ATP [cytoplasm] + Cadmium [cytoplasm] + H2O [cytoplasm] -> ADP [cytoplasm] + Cadmium [extracellular] + H+ [cytoplasm] + phosphate [cytoplasm]
   Genes: ERR1022389.contigs.RAST.CDS.2293 or ERR1022389.contigs.RAST.CDS.3203 or ERR1022389.contigs.RAST.CDS.4520 or ERR1022389.contigs.RAST.CDS.790

22. cellobiose transport via PEPPyr PTS
   cellobiose [extracellular] + Phosphoenolpyruvate [cytoplasm] -> 6-Phospho-beta-D-glucosyl-(1,4)-D-glucose [cytoplasm] + Pyruvate [cytoplasm]
   Genes: (ERR1022389.contigs.RAST.CDS.3562 and ERR1022389.contigs.RAST.CDS.3560) or ERR1022389.contigs.RAST.CDS.3561

23. L-cysteinylglycine transport via ABC system
   ATP [cytoplasm] + L-cysteinylglycine [extracellular] + H2O [cytoplasm] -> ADP [cytoplasm] + L-cysteinylglycine [cytoplasm] + H+ [cytoplasm] + phosphate [cytoplasm]
   Genes: ERR1022389.contigs.RAST.CDS.4746 or ERR1022389.contigs.RAST.CDS.4744 or ERR1022389.contigs.RAST.CDS.4745 or ERR1022389.contigs.RAST.CDS.95 or ERR1022389.contigs.RAST.CDS.92 or ERR1022389.contigs.RAST.CDS.36 or ERR1022389.contigs.RAST.CDS.3332 or ERR1022389.contigs.RAST.CDS.4747 or ERR1022389.contigs.RAST.CDS.2846

24. CO2 Transporter via Diffusion
   CO2 [extracellular] <-> CO2 [cytoplasm]

25. cobalt transport in/out via permease (no H+)
   Co2+ [cytoplasm] <-> Co2+ [extracellular]

26. chromate transport out via proton antiport
   chromate [cytoplasm] + H+ [extracellular] <-> chromate [extracellular] + H+ [cytoplasm]
   Genes: ERR1022389.contigs.RAST.CDS.2535 or ERR1022389.contigs.RAST.CDS.2819 or ERR1022389.contigs.RAST.CDS.2862

27. cytosine transport inout via proton symporter
   cytosine [extracellular] + H+ [extracellular] <-> cytosine [cytoplasm] + H+ [cytoplasm]
   Genes: ERR1022389.contigs.RAST.CDS.2464

28. M-diaminopimelic acid ABC transport
   meso-2,6-Diaminoheptanedioate [extracellular] + ATP [cytoplasm] + H2O [cytoplasm] -> meso-2,6-Diaminoheptanedioate [cytoplasm] + ADP [cytoplasm] + H+ [cytoplasm] + phosphate [cytoplasm]

29. Fatty acid (dodecanoate) transport via facilitated irreversible diffusion
   laurate [extracellular] <-> laurate [cytoplasm]

30. Deoxyribose transport via ABC system
   ATP [cytoplasm] + 2-deoxy-D-ribose [extracellular] + H2O [cytoplasm] -> ADP [cytoplasm] + 2-deoxy-D-ribose [cytoplasm] + H+ [cytoplasm] + phosphate [cytoplasm]
   Genes: (ERR1022389.contigs.RAST.CDS.2894 or ERR1022389.contigs.RAST.CDS.957 or ERR1022389.contigs.RAST.CDS.2889) and (ERR1022389.contigs.RAST.CDS.706 or ERR1022389.contigs.RAST.CDS.2890 or ERR1022389.contigs.RAST.CDS.956) and unknown gene and ERR1022389.contigs.RAST.CDS.2891

31. D-Lactate Transport via Proton Symport
   H+ [extracellular] + D-lactate [extracellular] <-> H+ [cytoplasm] + D-lactate [cytoplasm]

32. ethanesulfonate transport via ABC system
   ATP [cytoplasm] + ethanesulfonate [extracellular] + H2O [cytoplasm] -> ADP [cytoplasm] + ethanesulfonate [cytoplasm] + H+ [cytoplasm] + phosphate [cytoplasm]
   Genes: ERR1022389.contigs.RAST.CDS.2168 and ERR1022389.contigs.RAST.CDS.923 and ERR1022389.contigs.RAST.CDS.1466

33. iron (II) transport via ABC system
   ATP [cytoplasm] + Fe2+ [extracellular] + H2O [cytoplasm] -> ADP [cytoplasm] + Fe2+ [cytoplasm] + H+ [cytoplasm] + phosphate [cytoplasm]
   Genes: ERR1022389.contigs.RAST.CDS.977 or ERR1022389.contigs.RAST.CDS.3671

34. iron (III) transport via ABC system, EC 3.6.3.30
   ATP [cytoplasm] + Fe3+ [extracellular] + H2O [cytoplasm] -> ADP [cytoplasm] + Fe3+ [cytoplasm] + H+ [cytoplasm] + phosphate [cytoplasm]

35. Ferrichrome transport via ABC module
   ATP [cytoplasm] + Ferrichrome [extracellular] + H2O [cytoplasm] -> ADP [cytoplasm] + Ferrichrome [cytoplasm] + H+ [cytoplasm] + phosphate [cytoplasm]
   Genes: unknown gene and ERR1022389.contigs.RAST.CDS.2770 and ERR1022389.contigs.RAST.CDS.2769

36. Folate Transport via Proton Symport
   Folate [extracellular] + H+ [extracellular] <-> Folate [cytoplasm] + H+ [cytoplasm]

37. formate transport in via proton symport
   Formate [extracellular] + H+ [extracellular] <-> Formate [cytoplasm] + H+ [cytoplasm]
   Genes: ERR1022389.contigs.RAST.CDS.2189 or ERR1022389.contigs.RAST.CDS.3907

38. D-fructose transport via PEP:Pyr PTS
   D-Fructose [extracellular] + Phosphoenolpyruvate [cytoplasm] -> D-Fructose 1-phosphate [cytoplasm] + Pyruvate [cytoplasm]
   Genes: ERR1022389.contigs.RAST.CDS.1328 and ERR1022389.contigs.RAST.CDS.1328 and (ERR1022389.contigs.RAST.CDS.3233 or ERR1022389.contigs.RAST.CDS.1652 or ERR1022389.contigs.RAST.CDS.3565 or ERR1022389.contigs.RAST.CDS.1465 or ERR1022389.contigs.RAST.CDS.1326) and ERR1022389.contigs.RAST.CDS.3232 and ERR1022389.contigs.RAST.CDS.1328

39. Galactitol transport via PEP:Pyr PTS
   galactitol [extracellular] + Phosphoenolpyruvate [cytoplasm] -> Galactitol 1-phosphate [cytoplasm] + Pyruvate [cytoplasm]
   Genes: unknown genes and ERR1022389.contigs.RAST.CDS.3232 and (ERR1022389.contigs.RAST.CDS.3233 or ERR1022389.contigs.RAST.CDS.1652 or ERR1022389.contigs.RAST.CDS.3565 or ERR1022389.contigs.RAST.CDS.1465 or ERR1022389.contigs.RAST.CDS.1326) and unknown gene

40. D-galactose transport via ABC system, EC 3.6.3.17
   ATP [cytoplasm] + D-Galactose [extracellular] + H2O [cytoplasm] -> ADP [cytoplasm] + D-Galactose [cytoplasm] + H+ [cytoplasm] + phosphate [cytoplasm]
   Genes: ERR1022389.contigs.RAST.CDS.1316 and ERR1022389.contigs.RAST.CDS.1315 and ERR1022389.contigs.RAST.CDS.1317

41. D-glucosamine transport via PEP:Pyr PTS
   D-Glucosamine [extracellular] + Phosphoenolpyruvate [cytoplasm] -> D-Glucosamine 6-phosphate [cytoplasm] + Pyruvate [cytoplasm]
   Genes: ERR1022389.contigs.RAST.CDS.3232 and (ERR1022389.contigs.RAST.CDS.1326 or ERR1022389.contigs.RAST.CDS.3565 or ERR1022389.contigs.RAST.CDS.1465 or ERR1022389.contigs.RAST.CDS.1652 or ERR1022389.contigs.RAST.CDS.3233)

42. D-glucose transport via ABC system, EC 3.6.3.17
   ATP [cytoplasm] + D-glucose [extracellular] + H2O [cytoplasm] -> ADP [cytoplasm] + D-glucose [cytoplasm] + H+ [cytoplasm] + phosphate [cytoplasm]
   Genes: (ERR1022389.contigs.RAST.CDS.606 and ERR1022389.contigs.RAST.CDS.4811 and (ERR1022389.contigs.RAST.CDS.4447 or ERR1022389.contigs.RAST.CDS.4595 or ERR1022389.contigs.RAST.CDS.607)) or ERR1022389.contigs.RAST.CDS.4425

43. D-glucose transport via PEP:Pyr PTS
   D-glucose [extracellular] + Phosphoenolpyruvate [cytoplasm] -> D-Glucose 6-phosphate [cytoplasm] + Pyruvate [cytoplasm]
   Genes: unknown genes and (ERR1022389.contigs.RAST.CDS.3236 or ERR1022389.contigs.RAST.CDS.1652)) or (ERR1022389.contigs.RAST.CDS.3232 and unknown genes and (ERR1022389.contigs.RAST.CDS.3236 or ERR1022389.contigs.RAST.CDS.1652) and (ERR1022389.contigs.RAST.CDS.1652 or ERR1022389.contigs.RAST.CDS.1326 or ERR1022389.contigs.RAST.CDS.3565 or ERR1022389.contigs.RAST.CDS.1465 or ERR1022389.contigs.RAST.CDS.3233))

44. L-glutamine transport via ABC system, EC 3.6.3.21
   ATP [cytoplasm] + L-glutamine [extracellular] + H2O [cytoplasm] -> ADP [cytoplasm] + L-glutamine [cytoplasm] + H+ [cytoplasm] + phosphate [cytoplasm]
   Genes: unknown gene and ERR1022389.contigs.RAST.CDS.2528 and (ERR1022389.contigs.RAST.CDS.1664 or ERR1022389.contigs.RAST.CDS.3998 or ERR1022389.contigs.RAST.CDS.2957)

45. L-glutamate transport via ABC system, EC 3.6.3.21
   ATP [cytoplasm] + L-glutamate [extracellular] + H2O [cytoplasm] -> ADP [cytoplasm] + L-glutamate [cytoplasm] + H+ [cytoplasm] + phosphate [cytoplasm]
   Genes: unknown genes and ERR1022389.contigs.RAST.CDS.539

46. L-glutamate transport via proton symport, reversible
   L-glutamate [extracellular] + H+ [extracellular] <-> L-glutamate [cytoplasm] + H+ [cytoplasm]
   Genes: ERR1022389.contigs.RAST.CDS.2884 or ERR1022389.contigs.RAST.CDS.221

47. Glycyl-L-asparagine transport via ABC system
   ATP [cytoplasm] + Glycyl-L-asparagine [extracellular] + H2O [cytoplasm] -> ADP [cytoplasm] + Glycyl-L-asparagine [cytoplasm] + H+ [cytoplasm] + phosphate [cytoplasm]
   Genes: ERR1022389.contigs.RAST.CDS.4746 or ERR1022389.contigs.RAST.CDS.4744 or ERR1022389.contigs.RAST.CDS.95 or ERR1022389.contigs.RAST.CDS.4745 or ERR1022389.contigs.RAST.CDS.3332 or ERR1022389.contigs.RAST.CDS.36 or ERR1022389.contigs.RAST.CDS.92 or ERR1022389.contigs.RAST.CDS.4747 or ERR1022389.contigs.RAST.CDS.2846

48. Glycyl-L-aspartate transport via ABC system
   ATP [cytoplasm] + Glycyl-L-aspartate [extracellular] + H2O [cytoplasm] -> ADP [cytoplasm] + Glycyl-L-aspartate [cytoplasm] + H+ [cytoplasm] + phosphate [cytoplasm]
   Genes: ERR1022389.contigs.RAST.CDS.4746 or ERR1022389.contigs.RAST.CDS.4744 or ERR1022389.contigs.RAST.CDS.95 or ERR1022389.contigs.RAST.CDS.4745 or ERR1022389.contigs.RAST.CDS.3332 or ERR1022389.contigs.RAST.CDS.92 or ERR1022389.contigs.RAST.CDS.36 or ERR1022389.contigs.RAST.CDS.2846 or ERR1022389.contigs.RAST.CDS.4747

49. sn-Glycerol 3-phosphate transport via ABC system, EC 3.6.3.20
   ATP [cytoplasm] + Glycerol 3-phosphate [extracellular] + H2O [cytoplasm] -> ADP [cytoplasm] + Glycerol 3-phosphate [cytoplasm] + H+ [cytoplasm] + phosphate [cytoplasm]
   Genes: ERR1022389.contigs.RAST.CDS.4284 or ERR1022389.contigs.RAST.CDS.2614 or ERR1022389.contigs.RAST.CDS.474 or ERR1022389.contigs.RAST.CDS.219 or ERR1022389.contigs.RAST.CDS.137

50. Gly-Cys ABC transporter
   ATP [cytoplasm] + Gly-Cys [extracellular] + H2O [cytoplasm] -> ADP [cytoplasm] + Gly-Cys [cytoplasm] + H+ [cytoplasm] + phosphate [cytoplasm]
   Genes: ERR1022389.contigs.RAST.CDS.4746 or ERR1022389.contigs.RAST.CDS.4744 or ERR1022389.contigs.RAST.CDS.4745 or ERR1022389.contigs.RAST.CDS.95 or ERR1022389.contigs.RAST.CDS.92 or ERR1022389.contigs.RAST.CDS.36 or ERR1022389.contigs.RAST.CDS.3332 or ERR1022389.contigs.RAST.CDS.2846 or ERR1022389.contigs.RAST.CDS.4747

51. Glycyl-L-glutamine transport via ABC system
   ATP [cytoplasm] + Glycyl-L-glutamine [extracellular] + H2O [cytoplasm] -> ADP [cytoplasm] + Glycyl-L-glutamine [cytoplasm] + H+ [cytoplasm] + phosphate [cytoplasm]
   Genes: ERR1022389.contigs.RAST.CDS.4746 or ERR1022389.contigs.RAST.CDS.4744 or ERR1022389.contigs.RAST.CDS.4745 or ERR1022389.contigs.RAST.CDS.95 or ERR1022389.contigs.RAST.CDS.3332 or ERR1022389.contigs.RAST.CDS.36 or ERR1022389.contigs.RAST.CDS.92 or ERR1022389.contigs.RAST.CDS.4747 or ERR1022389.contigs.RAST.CDS.2846

52. Glycyl-L-glutamate transport via ABC system
   ATP [cytoplasm] + Glycyl-L-glutamate [extracellular] + H2O [cytoplasm] -> ADP [cytoplasm] + Glycyl-L-glutamate [cytoplasm] + H+ [cytoplasm] + phosphate [cytoplasm]
   Genes: ERR1022389.contigs.RAST.CDS.4746 or ERR1022389.contigs.RAST.CDS.4744 or ERR1022389.contigs.RAST.CDS.4745 or ERR1022389.contigs.RAST.CDS.95 or ERR1022389.contigs.RAST.CDS.3332 or ERR1022389.contigs.RAST.CDS.92 or ERR1022389.contigs.RAST.CDS.36 or ERR1022389.contigs.RAST.CDS.4747 or ERR1022389.contigs.RAST.CDS.2846

53. Transport of Glycylleucine by the Apical Pept1 Amino Acid Transporters
   Glycylleucine [extracellular] + H+ [extracellular] -> Glycylleucine [cytoplasm] + H+ [cytoplasm]
   Genes: ERR1022389.contigs.RAST.CDS.4746 or ERR1022389.contigs.RAST.CDS.4744 or ERR1022389.contigs.RAST.CDS.4745 or ERR1022389.contigs.RAST.CDS.95 or ERR1022389.contigs.RAST.CDS.92 or ERR1022389.contigs.RAST.CDS.36 or ERR1022389.contigs.RAST.CDS.3332 or ERR1022389.contigs.RAST.CDS.4747 or ERR1022389.contigs.RAST.CDS.2846

54. Glycyl-L-methionine transport via ABC system
   ATP [cytoplasm] + Glycyl-L-methionine [extracellular] + H2O [cytoplasm] -> ADP [cytoplasm] + Glycyl-L-methionine [cytoplasm] + H+ [cytoplasm] + phosphate [cytoplasm]
   Genes: ERR1022389.contigs.RAST.CDS.4746 or ERR1022389.contigs.RAST.CDS.4744 or ERR1022389.contigs.RAST.CDS.95 or ERR1022389.contigs.RAST.CDS.4745 or ERR1022389.contigs.RAST.CDS.92 or ERR1022389.contigs.RAST.CDS.36 or ERR1022389.contigs.RAST.CDS.3332 or ERR1022389.contigs.RAST.CDS.2846 or ERR1022389.contigs.RAST.CDS.4747

55. Glycyl-L-phenylalanine transport via ABC system
   ATP [cytoplasm] + Glycylphenylalanine [extracellular] + H2O [cytoplasm] -> ADP [cytoplasm] + Glycylphenylalanine [cytoplasm] + H+ [cytoplasm] + phosphate [cytoplasm]
   Genes: ERR1022389.contigs.RAST.CDS.4746 or ERR1022389.contigs.RAST.CDS.4744 or ERR1022389.contigs.RAST.CDS.95 or ERR1022389.contigs.RAST.CDS.4745 or ERR1022389.contigs.RAST.CDS.3332 or ERR1022389.contigs.RAST.CDS.36 or ERR1022389.contigs.RAST.CDS.92 or ERR1022389.contigs.RAST.CDS.2846 or ERR1022389.contigs.RAST.CDS.4747

56. Glycyl-L-proline transport via ABC system
   ATP [cytoplasm] + Glycylproline [extracellular] + H2O [cytoplasm] -> ADP [cytoplasm] + Glycylproline [cytoplasm] + H+ [cytoplasm] + phosphate [cytoplasm]
   Genes: ERR1022389.contigs.RAST.CDS.4746 or ERR1022389.contigs.RAST.CDS.4744 or ERR1022389.contigs.RAST.CDS.95 or ERR1022389.contigs.RAST.CDS.4745 or ERR1022389.contigs.RAST.CDS.3332 or ERR1022389.contigs.RAST.CDS.92 or ERR1022389.contigs.RAST.CDS.36 or ERR1022389.contigs.RAST.CDS.2846 or ERR1022389.contigs.RAST.CDS.4747

57. Glycyl-L-tyrosine transport via ABC system
   ATP [cytoplasm] + Glycyl-L-tyrosine [extracellular] + H2O [cytoplasm] -> ADP [cytoplasm] + Glycyl-L-tyrosine [cytoplasm] + H+ [cytoplasm] + phosphate [cytoplasm]
   Genes: ERR1022389.contigs.RAST.CDS.4746 or ERR1022389.contigs.RAST.CDS.4744 or ERR1022389.contigs.RAST.CDS.4745 or ERR1022389.contigs.RAST.CDS.95 or ERR1022389.contigs.RAST.CDS.3332 or ERR1022389.contigs.RAST.CDS.92 or ERR1022389.contigs.RAST.CDS.36 or ERR1022389.contigs.RAST.CDS.2846 or ERR1022389.contigs.RAST.CDS.4747

58. H2O Transport via Diffusion
   H2O [extracellular] <-> H2O [cytoplasm]

59. Hexadecanoate transport via proton symport
   H+ [extracellular] + Hexadecanoate (n-C16:0) [extracellular] -> H+ [cytoplasm] + Hexadecanoate (n-C16:0) [cytoplasm]
   Genes: ERR1022389.contigs.RAST.CDS.1122

60. Heme transport via ABC system, EC 3.6.3.41
   ATP [cytoplasm] + H2O [cytoplasm] + Protoheme [extracellular] -> ADP [cytoplasm] + H+ [cytoplasm] + Protoheme [cytoplasm] + phosphate [cytoplasm]